Ectoine biosynthesis in Glycomyces harbinensis

Class: Amine and polyamine biosynthesis. Proteins placed by automatic annotation (unreviewed entries).

Sub-pathway: L-ectoine from L-aspartate 4-semialdehyde
Step 1 of 3: diaminobutyrate--2-oxoglutarate transaminase (EC 2.6.1.76). Genes: SAMN05216270_10385 (A0A1G6TPL5)
  L-2,4-diaminobutanoate + 2-oxoglutarate = L-aspartate 4-semialdehyde + L-glutamate [RHEA:11160]
Step 2 of 3: diaminobutyrate acetyltransferase (EC 2.3.1.178). Genes: ectA (SAMN05216270_10384, A0A1G6TRK6)
  L-2,4-diaminobutanoate + acetyl-CoA = (2S)-4-acetamido-2-aminobutanoate + CoA + H(+) [RHEA:16901]
Step 3 of 3: ectoine synthase (EC 4.2.1.108). Genes: ectC (SAMN05216270_10386, A0A1G6TPW2)
  (2S)-4-acetamido-2-aminobutanoate = L-ectoine + H2O [RHEA:17281]
